Pathway: Glycerolipid metabolism - Aerophototrophica crusticola
KEGG pathway acru00561
Organism: Aerophototrophica crusticola (Prokaryotes > Bacteria > Alphaproteobacteria > Aerophototrophica)
Derived from the reference map by orthology, which does not show that the pathway is active here.
Only part of this genome's gene assignments is listed here.
Class: Metabolism > Lipid metabolism

Reactions
  Acyl phosphate + sn-Glycerol 3-phosphate => 1-Acyl-sn-glycerol 3-phosphate. Acyl phosphate + sn-Glycerol 3-phosphate <=> 1-Acyl-sn-glycerol 3-phosphate + Orthophosphate (R12241, EC 2.3.1.275). Catalysed by acyl phosphate:glycerol-3-phosphate acyltransferase: plsY (HHL28_08525).
  Acyl-[acyl-carrier protein] => Acyl phosphate. Acyl-[acyl-carrier protein] + Orthophosphate <=> Acyl phosphate + Acyl-carrier protein (R12240, EC 2.3.1.274). Catalysed by phosphate acyltransferase: plsX (HHL28_05820).
